# Styrene degradation - Fuscovulum ytuae
KEGG pathway fyt00643
Organism: Fuscovulum ytuae (Prokaryotes > Bacteria > Alphaproteobacteria > Fuscovulum)
Genes are placed on KEGG's reference pathway by orthology. The organism may not use every step.
Only part of this genome's gene assignments is listed here.
Class: Metabolism > Xenobiotics biodegradation and metabolism

## Reactions
Homogentisate => 4-Maleylacetoacetate. Homogentisate + Oxygen <=> 4-Maleylacetoacetate (R02519, EC 1.13.11.5). Catalysed by homogentisate 1,2-dioxygenase: hmgA (QF092_03290).
4-Maleylacetoacetate <=> 4-Fumarylacetoacetate (R03181, EC 5.2.1.2). Catalysed by maleylacetoacetate isomerase: maiA (QF092_03295).
4-Fumarylacetoacetate => Fumarate + Acetoacetate. Acetoacetate + Fumarate <=> 4-Fumarylacetoacetate + H2O (R01364, EC 3.7.1.2). Catalysed by fumarylacetoacetase: fahA (QF092_03285).
Lactoyl-CoA => (S)-Lactate. Lactoyl-CoA + Acetate <=> (S)-Lactate + Acetyl-CoA (R05508, EC 2.8.3.1). Catalysed by propionate CoA-transferase: QF092_13650.
Acrylamide => Acrylic acid. Acrylic acid + Ammonia <=> Acrylamide + H2O (R05551, EC 3.5.1.4). Catalysed by amidase: QF092_05255, QF092_08215, QF092_19595.
3-Vinylcatechol => 2-Hydroxy-6-oxoocta-2,4,7-trienoate. 3-Vinylcatechol + Oxygen <=> 2-Hydroxy-6-oxoocta-2,4,7-trienoate (R05404, EC 1.13.11.2). Catalysed by catechol 2,3-dioxygenase: QF092_16900.
2-Phenylacetamide => Phenylacetic acid. 2-Phenylacetamide + H2O <=> Phenylacetic acid + Ammonia (R02540, EC 3.5.1.4). Catalysed by amidase: QF092_05255, QF092_08215, QF092_19595.
